Glycerophospholipid metabolism in Cupriavidus basilensis

Class: Membrane lipid metabolism. Proteins placed by automatic annotation (unreviewed entries).

Member: glycerol-3-phosphate dehydrogenase [NAD(P)(+)] (EC 1.1.1.94); glycerol-3-phosphate dehydrogenase (NAD(+)) (EC 1.1.1.8). Genes: gpsA (RR42_m0376, A0A0C4Y4E7)
  sn-glycerol 3-phosphate + NAD(+) = dihydroxyacetone phosphate + NADH + H(+) [RHEA:11092]
  sn-glycerol 3-phosphate + NADP(+) = dihydroxyacetone phosphate + NADPH + H(+) [RHEA:11096]
